EMBL GEMs Neptunomonas qingdaonensis CGMCC 1 10971: Lipopolysaccharide Biosynthesis / Recycling
Organism: Neptunomonas qingdaonensis CGMCC 1 10971
25 reactions and 17 genes.
The model file names no subsystems; reactions are grouped by the subsystem or pathway that their identifiers have in BiGG, VMH, KEGG or MetaCyc, so a group may be only a fragment of its pathway.

1. 3-deoxy -D-manno-octulosonic -acid 8-phosphate synthase (KDOPS), EC 2.5.1.55
   D-Arabinose 5-phosphate + H2O + Phosphoenolpyruvate => 3-Deoxy-D-manno-octulosonate 8-phosphate + Phosphate  (cytosol)
   Genes: WP_090728788.1

2. 3-deoxy-manno-octulosonate-8-phosphatase (KDOPP), EC 3.1.3.45
   H2O + 3-Deoxy-D-manno-octulosonate 8-phosphate => 3-Deoxy-D-manno-2-octulosonate + Phosphate  (cytosol)
   Genes: WP_090729362.1

3. 3-deoxy-manno-octulosonate cytidylyltransferase (KDOCT2), EC 2.7.7.38
   CTP + 3-Deoxy-D-manno-2-octulosonate => CMP-3-deoxy-D-manno-octulosonate + Diphosphate  (cytosol)
   Genes: WP_090727958.1

4. 3-deoxy-D-manno-octulosonic acid transferase (MOAT), EC 2.4.99.12
   CMP-3-deoxy-D-manno-octulosonate + 2,3,2'3'-Tetrakis(beta-hydroxymyristoyl)-D-glucosaminyl-1,6-beta-D-glucosamine 1,4'-bisphosphate => CMP + H+ + KDO-lipid IV(A)  (cytosol)
   Genes: WP_090723522.1 or WP_090724477.1

5. 3-deoxy-D-manno-octulosonic acid transferase (MOAT2), EC 2.4.99.13
   CMP-3-deoxy-D-manno-octulosonate + KDO-lipid IV(A) => CMP + H+ + KDO(2)-lipid IV(A)  (cytosol)
   Genes: WP_090723522.1 or WP_090724477.1

6. Endotoxin Synthesis (lauroyl transferase) (EDTXS1), EC 2.3.1.241
   Dodecanoyl-ACP (n-C12:0ACP) + KDO(2)-lipid IV(A) => Acyl carrier protein + KDO(2)-lipid IV(A) with laurate  (cytosol)
   Genes: WP_090722944.1 or WP_090723518.1

7. UDP-N-acetylglucosamine acyltransferase (UAGAAT), EC 2.3.1.129
   (R)-3-Hydroxytetradecanoyl-[acyl-carrier protein] + UDP-N-acetyl-D-glucosamine <=> Acyl carrier protein + UDP-3-O-(3-hydroxytetradecanoyl)-N-acetylglucosamine  (cytosol)
   Genes: WP_090725033.1 or (WP_090725033.1 and WP_090726035.1)

8. UDP-3-O-acetylglucosamine deacetylase (UHGADA), EC 3.5.1.108
   H2O + UDP-3-O-(3-hydroxytetradecanoyl)-N-acetylglucosamine => Acetate + UDP-3-O-(3-hydroxytetradecanoyl)-D-glucosamine  (cytosol)
   Genes: WP_090728748.1

9. UDP-3-O-(3-hydroxymyristoyl)glucosamine acyltransferase (U23GAAT), EC 2.3.1.191
   (R)-3-Hydroxytetradecanoyl-[acyl-carrier protein] + UDP-3-O-(3-hydroxytetradecanoyl)-D-glucosamine => Acyl carrier protein + H+ + UDP-2,3-bis(3-hydroxytetradecanoyl)glucosamine  (cytosol)
   Genes: WP_090725036.1

10. Lipid A disaccaride synthase (LPADSS), EC 2.4.1.182
   2,3-Bis(3-hydroxytetradecanoyl)-beta-D-glucosaminyl 1-phosphate + UDP-2,3-bis(3-hydroxytetradecanoyl)glucosamine => H+ + Lipid A Disaccharide + UDP  (cytosol)
   Genes: WP_090725030.1

11. Tetraacyldisaccharide 4'kinase (TDSK), EC 2.7.1.130
   ATP + Lipid A Disaccharide => ADP + H+ + 2,3,2'3'-Tetrakis(beta-hydroxymyristoyl)-D-glucosaminyl-1,6-beta-D-glucosamine 1,4'-bisphosphate  (cytosol)
   Genes: WP_090727963.1

12. UDP-sugar hydrolase (USHD), EC 3.6.1.54
   H2O + UDP-2,3-bis(3-hydroxytetradecanoyl)glucosamine => 2 H+ + 2,3-Bis(3-hydroxytetradecanoyl)-beta-D-glucosaminyl 1-phosphate + UMP  (cytosol)
   Genes: WP_090727472.1

13. Endotoxin Synthesis (myristoyl transferase) (EDTXS2), EC 2.3.1.243
   KDO(2)-lipid IV(A) with laurate + Myristoyl-ACP (n-C14:0ACP) => Acyl carrier protein + KDO(2)-lipid (A)  (cytosol)

14. Lipid A transport via ABC system (periplasm) (LIPAabcpp)
   ATP [cytosol] + H2O [cytosol] + KDO(2)-lipid (A) [cytosol] => ADP [cytosol] + H+ [cytosol] + Phosphate [cytosol] + KDO(2)-lipid (A) [periplasm]
   Genes: WP_090723520.1 or WP_090726166.1

15. Phosphoethanolamine transferase (c-C16:1) (PETNT161pp)
   KDO(2)-lipid (A) + Phosphatidylethanolamine (dihexadec-9enoyl, n-C16:1) => 1,2-Diacyl-sn-glycerol (dihexadec-9-enoyl, n-C16:1) + Phosphoethanolamine KDO(2)-lipid (A)  (periplasm)
   Genes: WP_090729056.1

16. Phosphoethanolamine lipid A transport via vector (periplasm to extracellular) (ENLIPAtex)
   Phosphoethanolamine KDO(2)-lipid (A) [periplasm] => Phosphoethanolamine KDO(2)-lipid (A) [extracellular space]

17. Phosphoethanolamine transferase (c-C16:1) (PETNT181pp)
   KDO(2)-lipid (A) + Phosphatidylethanolamine (dioctadec-11-enoyl, n-C18:1) => 1,2-Diacyl-sn-glycerol (dioctadec-11-enoyl, n-C18:1) + Phosphoethanolamine KDO(2)-lipid (A)  (periplasm)
   Genes: WP_090729056.1

18. Endotoxin Synthesis (palmitoleoyl ACP) (EDTXS3)
   Cis-hexadec-9-enoyl-[acyl-carrier protein] (n-C16:1) + KDO(2)-lipid IV(A) => Acyl carrier protein + KDO(2)-lipid IV(A) with palmitoleoyl  (cytosol)
   Genes: WP_090723518.1

19. Endotoxin Synthesis (myristoyl transferase) (EDTXS4)
   KDO(2)-lipid IV(A) with palmitoleoyl + Myristoyl-ACP (n-C14:0ACP) => Acyl carrier protein + Cold adapted KDO(2)-lipid (A)  (cytosol)

20. Lipid (cold) A transport via ABC system (periplasm) (LIPACabcpp)
   ATP [cytosol] + H2O [cytosol] + Cold adapted KDO(2)-lipid (A) [cytosol] => ADP [cytosol] + H+ [cytosol] + Phosphate [cytosol] + Cold adapted KDO(2)-lipid (A) [periplasm]
   Genes: WP_090723520.1

21. Cold lipid A transport via vector (periplasm to extracellular) (CLIPAtex)
   Cold adapted KDO(2)-lipid (A) [periplasm] => Cold adapted KDO(2)-lipid (A) [extracellular space]

22. Galactosyltransferase LPS O antigen biosynthesis (OGLT)
   Undecaprenyl phosphate + UDPgalactose => UMP + Undecaprenyl-diphosphate-galactose  (cytosol)

23. Rhamnosyl transferase LPS O antigen biosynthesis (ORLT)
   DTDP-L-rhamnose + Undecaprenyl-diphosphate-galactose => DTDP + H+ + Undecaprenyl-diphosphate-galactose-rhamnose  (cytosol)

24. Mannosyl transferase LPS O antigen biosynthesis (OMLT)
   GDP-D-mannose + Undecaprenyl-diphosphate-galactose-rhamnose => GDP + H+ + Undecaprenyl-diphosphate-galactose-rhamnose-mannose  (cytosol)

25. Abequosyl transferase LPS O antigen biosynthesis (OALT)
   Undecaprenyl-diphosphate-galactose-rhamnose-mannose + CDP-abequose => CDP + H+ + Undecaprenyl diphosphate galactose-rhamnose-mannose-abequose  (cytosol)

Genes: WP_090722944.1, WP_090723518.1, WP_090727958.1, WP_090729362.1, WP_090728788.1, WP_090723520.1, WP_090726166.1, WP_090725030.1, WP_090723522.1, WP_090724477.1, WP_090729056.1, WP_090727963.1, WP_090725036.1, WP_090725033.1, WP_090726035.1, WP_090728748.1, WP_090727472.1